Organism: Mesorhizobium australicum. Proteins placed by automatic annotation (unreviewed entries).

Member: aldose 1-epimerase (EC 5.1.3.3). Genes: SAMN02982922_3985 (A0A1X7PFX7)
  alpha-D-glucose = beta-D-glucose [RHEA:10264]

Pathway: hexose metabolism (carbohydrate metabolism) in Mesorhizobium australicum.
